Organism: Stenotrophomonas pictorum JCM 9942. Proteins placed by automatic annotation (unreviewed entries).

Sub-pathway: 5-aminolevulinate from L-glutamyl-tRNA(Glu)
Step 1 of 2: glutamyl-tRNA reductase (EC 1.2.1.70). Genes: hemA (ARC78_02105, A0A0R0ACQ6)
  (S)-4-amino-5-oxopentanoate + tRNA(Glu) + NADP(+) = L-glutamyl-tRNA(Glu) + NADPH + H(+) [RHEA:12344]
Step 2 of 2: glutamate-1-semialdehyde 2,1-aminomutase (EC 5.4.3.8). Genes: hemL (ARC78_03895, A0A0R0AR93)
  (S)-4-amino-5-oxopentanoate = 5-aminolevulinate [RHEA:14265]

Sub-pathway: coproporphyrinogen-III from 5-aminolevulinate
Step 1 of 4: porphobilinogen synthase (EC 4.2.1.24). Genes: ARC78_03085 (A0A0R0AV97)
  2 5-aminolevulinate = porphobilinogen + 2 H2O + H(+) [RHEA:24064]
Step 2 of 4: hydroxymethylbilane synthase (EC 2.5.1.61). Genes: hemC (ARC78_05665, A0A0R0AT54)
  4 porphobilinogen + H2O = hydroxymethylbilane + 4 NH4(+) [RHEA:13185]
Step 3 of 4: uroporphyrinogen-III synthase (EC 4.2.1.75). Genes: ARC78_08020 (A0A0R0AFH4)
  hydroxymethylbilane = uroporphyrinogen III + H2O [RHEA:18965]
Step 4 of 4: uroporphyrinogen decarboxylase (EC 4.1.1.37). Genes: hemE (ARC78_09185, A0A0R0AN85)
  uroporphyrinogen III + 4 H(+) = coproporphyrinogen III + 4 CO2 [RHEA:19865]

Sub-pathway: protoporphyrinogen-IX from coproporphyrinogen-III (AdoMet route)
Step 1 of 1: coproporphyrinogen dehydrogenase (EC 1.3.98.3). Genes: ARC78_00005 (A0A0R0AJT8)
  coproporphyrinogen III + 2 S-adenosyl-L-methionine = protoporphyrinogen IX + 2 5'-deoxyadenosine + 2 L-methionine + 2 CO2 [RHEA:15425]

Sub-pathway: protoporphyrinogen-IX from coproporphyrinogen-III (O2 route)
Step 1 of 1: coproporphyrinogen oxidase (EC 1.3.3.3). Genes: hemF (ARC78_04680, A0A0R0ATM7)
  coproporphyrinogen III + O2 + 2 H(+) = protoporphyrinogen IX + 2 CO2 + 2 H2O [RHEA:18257]

Sub-pathway: protoporphyrin-IX from protoporphyrinogen-IX
Step 1 of 1. Genes: ARC78_06285 (A0A0R0AGV6)
  protoporphyrinogen IX + 3 A = protoporphyrin IX + 3 AH2 [RHEA:62000]

Pathway: protoporphyrin-IX biosynthesis (porphyrin-containing compound metabolism) in Stenotrophomonas pictorum JCM 9942.
